Sec pathway in Ruminiclostridium cellulolyticum H10

Genome GCF_000022065.1 (Clostridia); 7 of 9 orthologous groups present.

- SecA, Preprotein translocase subunit SecA (COG0653): CCEL_RS07345 (WP_015924954.1, 912 aa), CCEL_RS11470 (WP_015925700.1, 769 aa)
- SecE, Preprotein translocase subunit SecE (COG0690): CCEL_RS01530 (WP_012634758.1, 76 aa)
- SecG, Protein translocase subunit SecG (COG1314): CCEL_RS11385 (WP_015925686.1, 83 aa)
- SecY, Preprotein translocase subunit SecY (COG0201): CCEL_RS03960 (WP_015924320.1, 430 aa)
- Srp, Signal recognition particle GTPase Srp/Ffh (COG0541): CCEL_RS03605 (WP_015924256.1, 448 aa)
- FtsY, Signal recognition particle GTPase FtsY (COG0552): CCEL_RS03545 (WP_015924244.1, 302 aa)
- YidC, Membrane protein insertase Oxa1/YidC/SpoIIIJ (COG0706): CCEL_RS17530 (WP_015926827.1, 281 aa)
Not found in this genome: SecB (COG1952), Oxa1 (COG1422)
